Organism: Chlamydomonas reinhardtii
Source: MapMan bin assignment (MapMan 3, JGI v5.5)

Genes assigned to this bin (3):
- CHLRE_07g318800v5 (uncharacterized protein)
- CHLRE_14g617400v5 (uncharacterized protein)
- CHLRE_14g617450v5 (uncharacterized protein)

MapMan bin: protein > folding > chaperones and co-chaperones > small HSPs;stress > abiotic > heat
Parent bin: protein > folding > chaperones and co-chaperones > small HSPs;stress > abiotic
